MetaCyc:pyrimidine deoxyribonucleotides de novo biosynthesis I in Adiantum capillus-veneris
Subsystem of Model Exported from COBRA Toolbox (emilpaulitz/PCM), a genome-scale metabolic model of Adiantum capillus-veneris. It holds 5 reactions and 3 genes.

1. ATP:dCDP phosphotransferase, EC 2.7.4.6
   Adenosine 5-triphosphate + H+, proton + dCDP ⇌ Adenosine 5-diphosphate + dCTP  (chloroplast)
   Genes: At4g11010 or At5g63310 or At4g23900

2. ATP:dTDP phosphotransferase, EC 2.7.4.6
   Adenosine 5-triphosphate + H+, proton + dTDP ⇌ Adenosine 5-diphosphate + dTTP  (chloroplast)
   Genes: At4g11010 or At5g63310 or At4g23900

3. ATP:dUDP phosphotransferase, EC 2.7.4.6
   Adenosine 5-triphosphate + dUDP ⇌ Adenosine 5-diphosphate + dUTP  (chloroplast)
   Genes: At4g11010 or At5g63310 or At4g23900

4. dUTP nucleotidohydrolase, EC 3.6.1.23
   H2O, water + H+, proton + dUTP → Diphosphate, Pyrophosphate + dUMP  (chloroplast)
   Genes: unknown gene
   Note: Evidence and GPR from Uniprot or BRENDA

5. ATP:dTMP phosphotransferase, EC 2.7.4.12, 2.7.4.9
   Adenosine 5-triphosphate + H+, proton + dTMP → Adenosine 5-diphosphate + dTDP  (chloroplast)
   Note: Imported from aragem model, gpr from Uniprot